S-adenosyl-L-methionine biosynthesis in Paenibacillus glucanolyticus

Class: Amino-acid biosynthesis. Proteins placed by automatic annotation (unreviewed entries).

Sub-pathway: S-adenosyl-L-methionine from L-methionine
Step 1 of 1: methionine adenosyltransferase (EC 2.5.1.6). Genes: metK (AWU65_07775, A0A163I6R8)
  L-methionine + ATP + H2O = S-adenosyl-L-methionine + phosphate + diphosphate [RHEA:21080]
